Organism: Alteromonas profundi. Proteins placed by automatic annotation (unreviewed entries).

Sub-pathway: IMP from 5-formamido-1-(5-phospho-D-ribosyl)imidazole-4-carboxamide
Step 1 of 1: IMP cyclohydrolase (EC 3.5.4.10); phosphoribosylaminoimidazolecarboxamide formyltransferase (EC 2.1.2.3). Genes: purH (GTH32_14865, A0A7X5LN91)
  IMP + H2O = 5-formamido-1-(5-phospho-D-ribosyl)imidazole-4-carboxamide [RHEA:18445]
  (6R)-10-formyltetrahydrofolate + 5-amino-1-(5-phospho-beta-D-ribosyl)imidazole-4-carboxamide = 5-formamido-1-(5-phospho-D-ribosyl)imidazole-4-carboxamide + (6S)-5,6,7,8-tetrahydrofolate [RHEA:22192]

Sub-pathway: N(1)-(5-phospho-D-ribosyl)glycinamide from 5-phospho-alpha-D-ribose 1-diphosphate
Step 1 of 2: amidophosphoribosyltransferase (EC 2.4.2.14). Genes: purF (GTH32_12045, A0A7X5RLC2)
  5-phospho-beta-D-ribosylamine + L-glutamate + diphosphate = 5-phospho-alpha-D-ribose 1-diphosphate + L-glutamine + H2O [RHEA:14905]
Step 2 of 2: phosphoribosylamine--glycine ligase (EC 6.3.4.13). Genes: purD (GTH32_14855, A0A7X5LPN7)
  5-phospho-beta-D-ribosylamine + glycine + ATP = N(1)-(5-phospho-beta-D-ribosyl)glycinamide + ADP + phosphate + H(+) [RHEA:17453]

Sub-pathway: N(2)-formyl-N(1)-(5-phospho-D-ribosyl)glycinamide from N(1)-(5-phospho-D-ribosyl)glycinamide (10-formyl THF route)
Step 1 of 1: phosphoribosylglycinamide formyltransferase 1 (EC 2.1.2.2). Genes: purN (GTH32_17170, A0A7X5LP31)
  N(1)-(5-phospho-beta-D-ribosyl)glycinamide + (6R)-10-formyltetrahydrofolate = N(2)-formyl-N(1)-(5-phospho-beta-D-ribosyl)glycinamide + (6S)-5,6,7,8-tetrahydrofolate + H(+) [RHEA:15053]

Sub-pathway: 5-amino-1-(5-phospho-D-ribosyl)imidazole from N(2)-formyl-N(1)-(5-phospho-D-ribosyl)glycinamide
Step 1 of 2: phosphoribosylformylglycinamidine synthase (EC 6.3.5.3). Genes: purL (GTH32_01275, A0A7X5LI82)
  N(2)-formyl-N(1)-(5-phospho-beta-D-ribosyl)glycinamide + L-glutamine + ATP + H2O = 2-formamido-N(1)-(5-O-phospho-beta-D-ribosyl)acetamidine + L-glutamate + ADP + phosphate + H(+) [RHEA:17129]
Step 2 of 2: phosphoribosylformylglycinamidine cyclo-ligase (EC 6.3.3.1). Genes: purM (GTH32_17175, A0A7X5LNZ7)
  2-formamido-N(1)-(5-O-phospho-beta-D-ribosyl)acetamidine + ATP = 5-amino-1-(5-phospho-beta-D-ribosyl)imidazole + ADP + phosphate + H(+) [RHEA:23032]

Sub-pathway: 5-amino-1-(5-phospho-D-ribosyl)imidazole-4-carboxylate from 5-amino-1-(5-phospho-D-ribosyl)imidazole (N5-CAIR route)
Step 1 of 2: 5-(carboxyamino)imidazole ribonucleotide synthase (EC 6.3.4.18). Genes: purK (GTH32_16785, A0A7X5LNW4)
  5-amino-1-(5-phospho-beta-D-ribosyl)imidazole + hydrogencarbonate + ATP = 5-carboxyamino-1-(5-phospho-D-ribosyl)imidazole + ADP + phosphate + 2 H(+) [RHEA:19317]
Step 2 of 2: 5-(carboxyamino)imidazole ribonucleotide mutase (EC 5.4.99.18). Genes: purE (GTH32_16780, A0A7X5LNU5)
  5-carboxyamino-1-(5-phospho-D-ribosyl)imidazole + H(+) = 5-amino-1-(5-phospho-D-ribosyl)imidazole-4-carboxylate [RHEA:13193]

Sub-pathway: 5-amino-1-(5-phospho-D-ribosyl)imidazole-4-carboxamide from 5-amino-1-(5-phospho-D-ribosyl)imidazole-4-carboxylate
Step 1 of 2: phosphoribosylaminoimidazolesuccinocarboxamide synthase (EC 6.3.2.6). Genes: purC (GTH32_17240, A0A7X5LP08)
  5-amino-1-(5-phospho-D-ribosyl)imidazole-4-carboxylate + L-aspartate + ATP = (2S)-2-[5-amino-1-(5-phospho-beta-D-ribosyl)imidazole-4-carboxamido]succinate + ADP + phosphate + 2 H(+) [RHEA:22628]
Step 2 of 2: adenylosuccinate lyase (EC 4.3.2.2). Genes: purB (GTH32_10680, A0A7X5LLN8)
  (2S)-2-[5-amino-1-(5-phospho-beta-D-ribosyl)imidazole-4-carboxamido]succinate = 5-amino-1-(5-phospho-beta-D-ribosyl)imidazole-4-carboxamide + fumarate [RHEA:23920]
  N(6)-(1,2-dicarboxyethyl)-AMP = fumarate + AMP [RHEA:16853]

Sub-pathway: formate from 10-formyl-5,6,7,8-tetrahydrofolate
Step 1 of 1: formyltetrahydrofolate deformylase (EC 3.5.1.10). Genes: purU (GTH32_12905, A0A7X5RLM3)
  (6R)-10-formyltetrahydrofolate + H2O = (6S)-5,6,7,8-tetrahydrofolate + formate + H(+) [RHEA:19833]

Pathway: IMP biosynthesis via de novo pathway (purine metabolism) in Alteromonas profundi.
